Gut microbiome atlas model msp_0812: Pyruvate metabolism
Organism: unclassified Lachnospiraceae (metagenomic species pangenome msp_0812)
9 reactions.
The model file names no subsystems; reactions are grouped by the subsystem or pathway that their identifiers have in BiGG, VMH, KEGG or MetaCyc, so a group may be only a fragment of its pathway.

1. (S)-Lactate:ferricytochrome-c 2-oxidoreductase (rxn00145), EC 1.1.2.3
   2 Cytochrome c3+ + L-Lactate => Pyruvate + 2 H+ + 2 Cytochrome c2+  (cytosol)

2. Acetyl-CoA:formate C-acetyltransferase (rxn00157), EC 2.3.1.54
   CoA + Pyruvate => Acetyl-CoA + Formate  (cytosol)

3. (S)-Malate:NADP+ oxidoreductase(oxaloacetate-decarboxylating) (rxn00159), EC 1.1.1.38, 1.1.1.39, 1.1.1.40, 4.1.1.3
   NAD + L-Malate <=> NADH + CO2 + Pyruvate  (cytosol)

4. (S)-Malate:NADP+ oxidoreductase(oxaloacetate-decarboxylating) (rxn00161), EC 1.1.1.38, 1.1.1.39, 1.1.1.40, 4.1.1.3
   NADP + L-Malate <=> NADPH + CO2 + Pyruvate  (cytosol)

5. (R)-Lactate:NAD+ oxidoreductase (rxn00500), EC 1.1.1.28
   NADH + Pyruvate + H+ => NAD + D-Lactate  (cytosol)

6. ATP:pyruvate,orthophosphate phosphotransferase (rxn00151), EC 2.7.9.1
   PPi + AMP + Phosphoenolpyruvate => ATP + Phosphate + Pyruvate + H+  (cytosol)

7. Oxaloacetate carboxy-lyase (rxn00162), EC 4.1.1.3
   Oxaloacetate + H+ => CO2 + Pyruvate  (cytosol)

8. S-(2-Hydroxyacyl)glutathione hydrolase (rxn01274), EC 3.1.2.6
   H2O + (R)-S-Lactoylglutathione => GSH + H+ + D-Lactate  (cytosol)

9. NTP:pyruvate O2-phosphotransferase (rxn01667), EC 2.7.1.40
   Phosphoenolpyruvate + NDP => Pyruvate + NTP  (cytosol)